Tetrahydrofolate interconversion in Cucurbita moschata

Class: One-carbon metabolism. Proteins placed by automatic annotation (unreviewed entries).

Member: glycine hydroxymethyltransferase (EC 2.1.2.1). Genes: LOC111430628 (A0A6J1E9K3), LOC111437673 (A0A6J1EZM5), LOC111447665 (A0A6J1FS47), LOC111446415 (A0A6J1FSB1), LOC111447145 (A0A6J1FV71), LOC111452985 (A0A6J1GCP5), LOC111454159 (A0A6J1GH35), LOC111454161 (A0A6J1GH68), LOC111454162 (A0A6J1GHA4), LOC111460192 (A0A6J1H4Y7), LOC111463592 (A0A6J1HF32), LOC111464434 (A0A6J1HIT2)
  (6R)-5,10-methylene-5,6,7,8-tetrahydrofolate + glycine + H2O = (6S)-5,6,7,8-tetrahydrofolate + L-serine [RHEA:15481]
Member: methylenetetrahydrofolate reductase (NADH) (EC 1.5.1.54); methylenetetrahydrofolate reductase [NAD(P)H] (EC 1.5.1.20). Genes: LOC111435611 (A0A6J1EQ45), LOC111447472 (A0A6J1FQ74)
  (6S)-5-methyl-5,6,7,8-tetrahydrofolate + NAD(+) = (6R)-5,10-methylene-5,6,7,8-tetrahydrofolate + NADH + H(+) [RHEA:19821]
Member: formate--tetrahydrofolate ligase (EC 6.3.4.3). Genes: LOC111436149 (A0A6J1EPB3)
  (6S)-5,6,7,8-tetrahydrofolate + formate + ATP = (6R)-10-formyltetrahydrofolate + ADP + phosphate [RHEA:20221]
